Organism: Homo sapiens
Evidence: text mining, prediction, high-throughput screens or automatic expansion of pathway diagrams; not curated as such by hand

Text-mined or predicted regulation:
- PRDM14 (PR domain zinc finger protein 14) regulates transcription of [this gene product] [PAZAR, DoRothEA confidence D; PMID 20953172]
- Transcription factors without a cited paper, each regulates transcription of [this gene product]: CTCF, ESR1, FOXA1, GATA3 [PAZAR, DoRothEA confidence D]; EBF1 [ENCODE-proximal]; HNF4A, ONECUT1, SMAD4, ZZZ3 [ReMap, DoRothEA confidence D]

Target: SLC1A1
Identifier: P43005
Protein name: Excitatory amino acid transporter 3